Organism: Arabidopsis thaliana
Source: MapMan bin assignment (MapMan store resource 532)

Genes assigned to this bin (1):
- EMB2279 (pentatricopeptide (PPR) repeat-containing protein)

MapMan bin: RNA processing > organelle machinery > pre-RNA splicing > plastidial RNA splicing > mRNA processing factor (SOT5)
Identifier: 16.6.1.1.19
Parent bin: RNA processing > organelle machinery > pre-RNA splicing > plastidial RNA splicing
